Organism: Velazquezella soli. Proteins placed by automatic annotation (unreviewed entries).

Sub-pathway: AMP from IMP
Step 1 of 2: adenylosuccinate synthase (EC 6.3.4.4). Genes: purA (F4695_000660, A0A7X0JIM8)
  IMP + L-aspartate + GTP = N(6)-(1,2-dicarboxyethyl)-AMP + GDP + phosphate + 2 H(+) [RHEA:15753]
Step 2 of 2: adenylosuccinate lyase (EC 4.3.2.2). Genes: F4695_000075 (A0A7X0JHK0)
  N(6)-(1,2-dicarboxyethyl)-AMP = fumarate + AMP [RHEA:16853]
  (2S)-2-[5-amino-1-(5-phospho-beta-D-ribosyl)imidazole-4-carboxamido]succinate = 5-amino-1-(5-phospho-beta-D-ribosyl)imidazole-4-carboxamide + fumarate [RHEA:23920]

Pathway: AMP biosynthesis via de novo pathway (purine metabolism) in Velazquezella soli.
